# One carbon pool by folate - Pseudescherichia vulneris
KEGG pathway pvj00670
Organism: Pseudescherichia vulneris (Prokaryotes > Bacteria > Enterobacteria > Pseudescherichia)
Derived from the reference map by orthology, which does not show that the pathway is active here.
Only part of this genome's gene assignments is listed here.
Class: Metabolism > Metabolism of cofactors and vitamins

## C1-unit interconversion, prokaryotes (module M00140, partly present)
(1) Tetrahydrofolate <=> 5,10-Methylenetetrahydrofolate. 5,10-Methylenetetrahydrofolate + Glycine + H2O <=> Tetrahydrofolate + L-Serine (R00945, EC 2.1.2.1). Catalysed by glycine hydroxymethyltransferase: LMA04_17485.
(2) 5,10-Methylenetetrahydrofolate <=> 5,10-Methenyltetrahydrofolate. 5,10-Methylenetetrahydrofolate + NADP+ <=> 5,10-Methenyltetrahydrofolate + NADPH (R01220, EC 1.5.1.5). Catalysed by methylenetetrahydrofolate dehydrogenase (NADP+) / methenyltetrahydrofolate cyclohydrolase: folD (LMA04_07025).
(3) 5,10-Methenyltetrahydrofolate <=> 10-Formyltetrahydrofolate. 5,10-Methenyltetrahydrofolate + H2O <=> 10-Formyltetrahydrofolate + H+ (R01655, EC 3.5.4.9). Catalysed by methylenetetrahydrofolate dehydrogenase (NADP+) / methenyltetrahydrofolate cyclohydrolase: folD.
(4) 10-Formyltetrahydrofolate <=> Tetrahydrofolate. Reaction R00943.

## Further reactions
* L-Cystathionine => L-Cysteine. L-Cystathionine + H2O <=> L-Cysteine + Ammonia + 2-Oxobutanoate (R01001, EC 4.4.1.1). Catalysed by cystathionine gamma-lyase: LMA04_16120.
* L-Methionine => S-Adenosyl-L-methionine. Orthophosphate + Diphosphate + S-Adenosyl-L-methionine <=> ATP + L-Methionine + H2O (R00177, EC 2.5.1.6). Catalysed by S-adenosylmethionine synthetase: metK (LMA04_15675).
* 5-Methyltetrahydrofolate <=> Tetrahydrofolate. 5-Methyltetrahydrofolate + L-Homocysteine <=> Tetrahydrofolate + L-Methionine (R00946, EC 2.1.1.13). Catalysed by 5-methyltetrahydrofolate--homocysteine methyltransferase: metH (LMA04_13730).
* Tetrahydrofolate <=> 5,10-Methylenetetrahydrofolate. [Protein]-S8-aminomethyldihydrolipoyllysine + Tetrahydrofolate <=> Dihydrolipoylprotein + 5,10-Methylenetetrahydrofolate + Ammonia (R04125, EC 2.1.2.10). Catalysed by glycine cleavage system T protein (aminomethyltransferase): gcvT (LMA04_15855).
* 5,10-Methylenetetrahydrofolate <=> Dihydrofolate. dUMP + 5,10-Methylenetetrahydrofolate <=> Dihydrofolate + dTMP (R02101, EC 2.1.1.45). Catalysed by thymidylate synthase: thyA (LMA04_16275).
* Dihydrofolate <=> Tetrahydrofolate. Tetrahydrofolate + NAD+ <=> Dihydrofolate + NADH + H+ (R00936, EC 1.5.1.3). Catalysed by dihydrofolate reductase: folA (LMA04_15560); dihydromonapterin reductase / dihydrofolate reductase: folM (LMA04_03025); dihydrofolate reductase (trimethoprim resistance protein): dfrA19 (LMA04_21320).
* Dihydrofolate <=> Tetrahydrofolate. Tetrahydrofolate + NADP+ <=> Dihydrofolate + NADPH + H+ (R00939, EC 1.5.1.3). Catalysed by dihydrofolate reductase: folA; dihydromonapterin reductase / dihydrofolate reductase: folM; dihydrofolate reductase (trimethoprim resistance protein): dfrA19.
* 5,10-Methylenetetrahydrofolate => 5-Methyltetrahydrofolate. 5-Methyltetrahydrofolate + NAD+ <=> 5,10-Methylenetetrahydrofolate + NADH + H+ (R07168, EC 1.5.1.54). Catalysed by methylenetetrahydrofolate reductase (NADH): metF (LMA04_12950).
* 5,10-Methenyltetrahydrofolate => Folinic acid. Folinic acid <=> 5,10-Methenyltetrahydrofolate + H2O (R02300, EC 2.1.2.10). Catalysed by glycine cleavage system T protein (aminomethyltransferase): gcvT.
* Folinic acid => 5,10-Methenyltetrahydrofolate. ATP + Folinic acid + H+ <=> ADP + Orthophosphate + 5,10-Methenyltetrahydrofolate (R02301, EC 6.3.3.2). Catalysed by 5-formyltetrahydrofolate cyclo-ligase: LMA04_15820.
* 5,10-Methenyltetrahydrofolate => Tetrahydrofolate. 5'-Phosphoribosylglycinamide + 5,10-Methenyltetrahydrofolate + H2O <=> 5'-Phosphoribosyl-N-formylglycinamide + Tetrahydrofolate (R04326, EC 2.1.2.2). Catalysed by phosphoribosylglycinamide formyltransferase 1: purN (LMA04_18035).
* 10-Formyltetrahydrofolate => Tetrahydrofolate. 10-Formyltetrahydrofolate + H2O <=> Formate + Tetrahydrofolate (R00944, EC 3.5.1.10). Catalysed by formyltetrahydrofolate deformylase: purU (LMA04_01090).
* 10-Formyltetrahydrofolate <=> Tetrahydrofolate. 10-Formyltetrahydrofolate + 5'-Phosphoribosylglycinamide <=> Tetrahydrofolate + 5'-Phosphoribosyl-N-formylglycinamide (R04325, EC 2.1.2.2). Catalysed by phosphoribosylglycinamide formyltransferase 1: purN.
* 10-Formyltetrahydrofolate <=> Tetrahydrofolate. 10-Formyltetrahydrofolate + 1-(5'-Phosphoribosyl)-5-amino-4-imidazolecarboxamide <=> Tetrahydrofolate + 1-(5'-Phosphoribosyl)-5-formamido-4-imidazolecarboxamide (R04560, EC 2.1.2.3). Catalysed by phosphoribosylaminoimidazolecarboxamide formyltransferase / IMP cyclohydrolase: purH (LMA04_13675).
* L-Homocysteine => L-Methionine. S-Methyl-L-methionine + L-Homocysteine <=> 2 L-Methionine (R11063, EC 2.1.1.10). Catalysed by homocysteine S-methyltransferase: mmuM (LMA04_07175).
* Folate => Tetrahydrofolate. Tetrahydrofolate + 2 NAD+ <=> Folate + 2 NADH + 2 H+ (R00937, EC 1.5.1.3). Catalysed by dihydrofolate reductase: folA; dihydrofolate reductase (trimethoprim resistance protein): dfrA19.
* Folate => Tetrahydrofolate. Tetrahydrofolate + 2 NADP+ <=> Folate + 2 NADPH + 2 H+ (R00940, EC 1.5.1.3). Catalysed by dihydrofolate reductase: folA; dihydrofolate reductase (trimethoprim resistance protein): dfrA19.
* Folate <=> Dihydrofolate. Dihydrofolate + NAD+ <=> Folate + NADH + H+ (R02235, EC 1.5.1.3). Catalysed by dihydrofolate reductase: folA; dihydrofolate reductase (trimethoprim resistance protein): dfrA19.
* Folate <=> Dihydrofolate. Dihydrofolate + NADP+ <=> Folate + NADPH + H+ (R02236, EC 1.5.1.3). Catalysed by dihydrofolate reductase: folA; dihydrofolate reductase (trimethoprim resistance protein): dfrA19.

## Other genes on the map
* gcvP (LMA04_15865): aminomethyl-transferring glycine dehydrogenase [K00281; EC 1.4.4.2]
* lpdA (LMA04_08480): dihydrolipoyl dehydrogenase [K00382; EC 1.8.1.4]
* gcvH (LMA04_15860): glycine cleavage system protein GcvH [K02437]

## Modules complete in this genome
* Tetrahydrofolate biosynthesis, GTP => THF (M00126)
* Glycine cleavage system (M00621)
